Organism: Aureimonas AU20, genome GCF_001442755.1 (Alphaproteobacteria); 6 of 8 orthologous groups of one pathway present.

- CysN, Sulfate adenylyltransferase large subunit (COG2895; EC 2.7.7.4): M673_RS03095 (WP_061973503.1, 611 aa)
  sulfate + ATP + H(+) = adenosine 5'-phosphosulfate + diphosphate
- CysC, Adenylylsulfate kinase (COG0529; EC 2.7.1.25): M673_RS24765 (WP_244510325.1, 279 aa)
  adenosine 5'-phosphosulfate + ATP = 3'-phosphoadenylyl sulfate + ADP + H(+)
- CysH, Phosphoadenylyl sulfate (PAPS) reductase (COG0175; EC 1.8.4.8): M673_RS03100 (WP_061973505.1, 300 aa), M673_RS03105 (WP_061973507.1, 270 aa), M673_RS23185 (WP_082640107.1, 379 aa)
  [thioredoxin]-disulfide + sulfite + adenosine 3',5'-bisphosphate + 2 H(+) = [thioredoxin]-dithiol + 3'-phosphoadenylyl sulfate
- CysI, Sulfite reductase beta subunit (hemoprotein) (COG0155; EC 1.8.1.2): M673_RS03115 (WP_061973510.1, 562 aa)
  hydrogen sulfide + 3 NADP(+) + 3 H2O = sulfite + 3 NADPH + 4 H(+)
- CysE, Serine acetyltransferase (COG1045; EC 2.3.1.30): M673_RS06945 (WP_061974776.1, 286 aa), M673_RS10560 (WP_061976030.1, 273 aa)
  L-serine + acetyl-CoA = O-acetyl-L-serine + CoA
- CysK, Cysteine synthase (COG0031; EC 2.5.1.47): M673_RS00415 (WP_061972751.1, 342 aa), M673_RS06955 (WP_061974779.1, 480 aa), M673_RS11740 (WP_061976231.1, 347 aa), M673_RS19515 (WP_244493214.1, 354 aa)
  O-acetyl-L-serine + hydrogen sulfide = L-cysteine + acetate
Not found in this genome: MET3 (COG2046), CysJ (COG0369)

Pathway or system: Cysteine biosynthesis.
